AMP biosynthesis via de novo pathway in Halomonas stenophila

Class: Purine metabolism. Proteins placed by automatic annotation (unreviewed entries).

Sub-pathway: AMP from IMP
Step 1 of 2: adenylosuccinate synthase (EC 6.3.4.4). Genes: purA (FHR97_001866, A0A7W5ET83)
  IMP + L-aspartate + GTP = N(6)-(1,2-dicarboxyethyl)-AMP + GDP + phosphate + 2 H(+) [RHEA:15753]
Step 2 of 2: adenylosuccinate lyase (EC 4.3.2.2). Genes: FHR97_000171 (A0A7W5EQD3)
  N(6)-(1,2-dicarboxyethyl)-AMP = fumarate + AMP [RHEA:16853]
  (2S)-2-[5-amino-1-(5-phospho-beta-D-ribosyl)imidazole-4-carboxamido]succinate = 5-amino-1-(5-phospho-beta-D-ribosyl)imidazole-4-carboxamide + fumarate [RHEA:23920]
